One subsystem of EMBL GEMs Legionella drozanskii LLAP 1 ATCC 700990, a genome-scale metabolic model of Legionella drozanskii LLAP 1 ATCC 700990: 5 reactions and 3 genes.
The model file names no subsystems; reactions are grouped by the subsystem or pathway that their identifiers have in BiGG, VMH, KEGG or MetaCyc, so a group may be only a fragment of its pathway.

1. Acyl Carrier Protein Synthase, EC 3.6.1.-
   Coenzyme A + H2O → 2 H+ + Pantetheine 4'-phosphate + Adenosine 3',5'-bisphosphate  (cytosol)
   Genes: WP_058494424.1

2. Hydroxymethylpyrimidine kinase (CTP)
   4-Amino-5-hydroxymethyl-2-methylpyrimidine + CTP → 4-Amino-2-methyl-5-phosphomethylpyrimidine + CDP + H+  (cytosol)
   Genes: WP_058495220.1

3. Hydroxymethylpyrimidine kinase (UTP)
   4-Amino-5-hydroxymethyl-2-methylpyrimidine + UTP → 4-Amino-2-methyl-5-phosphomethylpyrimidine + H+ + UDP  (cytosol)
   Genes: WP_058495220.1

4. Hydroxymethylpyrimidine kinase (GTP)
   4-Amino-5-hydroxymethyl-2-methylpyrimidine + GTP → 4-Amino-2-methyl-5-phosphomethylpyrimidine + GDP + H+  (cytosol)
   Genes: WP_058495220.1

5. Phosphopantothenate-cysteine ligase, EC 6.3.2.5
   D-4'-Phosphopantothenate + CTP + L-Cysteine → N-((R)-4-Phosphopantothenoyl)-L-cysteine + CDP + H+ + Phosphate  (cytosol)
   Genes: WP_058494925.1

Genes: WP_058494424.1, WP_058495220.1, WP_058494925.1

Subsystem: Vitamins and Cofactor Biosynthesis